Organism: Buchnera aphidicola (Anoecia oenotherae). Proteins placed by automatic annotation (unreviewed entries).

Sub-pathway: glycine from L-serine
Step 1 of 1: glycine hydroxymethyltransferase (EC 2.1.2.1). Genes: glyA (D9V65_01155, A0A4D6XQ66)
  (6R)-5,10-methylene-5,6,7,8-tetrahydrofolate + glycine + H2O = (6S)-5,6,7,8-tetrahydrofolate + L-serine [RHEA:15481]

Pathway: glycine biosynthesis (amino-acid biosynthesis) in Buchnera aphidicola (Anoecia oenotherae).
